Organism: Schizosaccharomyces pombe

Inferred computationally, by protein orthology, from the curated human pathway; names of forms and residue numbers follow that pathway's proteins.

Steps:

Step 1. PXLP-K212-CTH cleaves L-Cystathionine
Reaction: L-Cystathionine + H2O -> L-Cys + 2OBUTA + NH4+
Takes place in: cytosol
Catalyst: PXLP-K212-CTH tetramer, cystathionine gamma-lyase activity (EC 4.4.1.1)
Where:
  L-Cystathionine = L-cystathionine dizwitterion
  L-Cys = L-cysteine zwitterion
  2OBUTA = 2-oxobutanoate
  PXLP-K212-CTH tetramer = complex of 4 PXLP-K212-CTH (SPAC23A1.14c)
  PXLP-K212-CTH (SPAC23A1.14c): with N6-pyridoxal phosphate-L-lysine at 212
PMID: 19261609, 10212249
Leads on, in another pathway, to: Cysteine is degraded to pyruvate and H2S; Excess cysteine yields lanthionine and H2S

Members (1): SPAC23A1.14c

Name of the pathway: Cysteine formation from homocysteine
Reactome R-SPO-1614603; GO: transsulfuration (GO:0019346)

Part of: Sulfur amino acid metabolism

PMID: 20817827, 15497768